MapMan bin: RNA biosynthesis > transcriptional regulation > C2C2 transcription factor superfamily > transcription factor (DOF)
Species: Phyllostachys edulis
Database: MapMan bin assignment (PLAZA 5.0)
Identifier: 15.5.1.5
Parent bin: RNA biosynthesis > transcriptional regulation > C2C2 transcription factor superfamily

Genes assigned to this bin (69):
- PH02Gene08146
- PH02Gene18004
- PH02Gene07976
- PH02Gene28038
- PH02Gene35668
- PH02Gene34453
- PH02Gene21128
- PH02Gene36388
- PH02Gene22025
- PH02Gene21543
- PH02Gene12766
- PH02Gene01505
- PH02Gene48881
- PH02Gene38190
- PH02Gene28810
- PH02Gene41006
- PH02Gene26743
- PH02Gene39253
- PH02Gene05958
- PH02Gene07468
- PH02Gene00169
- PH02Gene40165
- PH02Gene00304
- PH02Gene25835
- PH02Gene29355
- PH02Gene28454
- PH02Gene44185
- PH02Gene51015
- PH02Gene32400
- PH02Gene38007
- PH02Gene14933
- PH02Gene15838
- PH02Gene15461
- PH02Gene46412
- PH02Gene06077
- PH02Gene16228
- PH02Gene00562
- PH02Gene35033
- PH02Gene01893
- PH02Gene12200
- PH02Gene06304
- PH02Gene43753
- PH02Gene38492
- PH02Gene24081
- PH02Gene44661
- PH02Gene41308
- PH02Gene15164
- PH02Gene19503
- PH02Gene25884
- PH02Gene03321
- PH02Gene01247
- PH02Gene18480
- PH02Gene24793
- PH02Gene30786
- PH02Gene44163
- PH02Gene16447
- PH02Gene16019
- PH02Gene23884
- PH02Gene29354
- PH02Gene34376
- PH02Gene42526
- PH02Gene27318
- PH02Gene21000
- PH02Gene14846
- PH02Gene37770
- PH02Gene17788
- PH02Gene17583
- PH02Gene27737
- PH02Gene44164
